Organism: Meyerozyma guilliermondii ATCC 6260. Proteins placed by automatic annotation (unreviewed entries).

Sub-pathway: L-ornithine and urea from L-arginine
Step 1 of 1: arginase (EC 3.5.3.1). Genes: PGUG_03068 (A5DIG7)
  L-arginine + H2O = urea + L-ornithine [RHEA:20569]

Pathway: urea cycle (nitrogen metabolism) in Meyerozyma guilliermondii ATCC 6260.
